EMBL GEMs Sedimentitalea nanhaiensis DSM 24252: Nitrogen metabolism
Organism: Sedimentitalea nanhaiensis DSM 24252
8 reactions and 12 genes.
The model file names no subsystems; reactions are grouped by the subsystem or pathway that their identifiers have in BiGG, VMH, KEGG or MetaCyc, so a group may be only a fragment of its pathway.

1. Allantoinase, EC 3.5.2.5
   Allantoin + H2O -> Allantoate + H+  (cytosol)
   Genes: WP_027262036.1 or WP_027264049.1 or WP_081710428.1

2. L-glutamate ferredoxin oxidoreductase, EC 1.4.7.1
   2-Oxoglutarate + L-Glutamine + 2 H+ + 2 Reduced ferredoxin -> 2 L-Glutamate + 2 Oxidized ferredoxin  (cytosol)
   Genes: WP_027263805.1

3. GLYCL 2, EC 2.1.2.10
   CO2 + 5,10-Methylenetetrahydrofolate + NADH + Ammonium -> Glycine + NAD+ + 5,6,7,8-Tetrahydrofolate  (cytosol)
   Genes: WP_027263438.1 or WP_027263923.1 or WP_027263935.1

4. Carboxylic acid dissociation
   CO2 + H2O <-> Carbonic acid  (cytosol)
   Genes: WP_027262828.1

5. Nitric oxide dioxygenase, EC 1.14.12.17
   NADH + 2 Nitric oxide + 2 O2 -> H+ + NAD+ + 2 Nitrate  (cytosol)
   Genes: WP_027260340.1

6. Nitric oxide dioxygenase, EC 1.14.12.17
   NADPH + 2 Nitric oxide + 2 O2 -> H+ + NADP+ + 2 Nitrate  (cytosol)
   Genes: WP_027260340.1

7. Nitric Oxide reductase (cytochrome b) periplasmic
   Menaquinol 8 [cytosol] + 2 Nitric oxide [periplasm] -> Menaquinone 8 [cytosol] + H2O [periplasm] + Nitrous oxide [periplasm]
   Genes: WP_027263260.1

8. Ureidoglycolate hydrolase, EC 3.5.3.19
   2 H+ + H2O + (-)-Ureidoglycolate -> CO2 + Glyoxylate + 2 Ammonium  (cytosol)
   Genes: WP_027262035.1 or WP_027263905.1

Genes: WP_027262036.1, WP_027264049.1, WP_081710428.1, WP_027263805.1, WP_027263438.1, WP_027263923.1, WP_027263935.1, WP_027262828.1, WP_027260340.1, WP_027263260.1, WP_027262035.1, WP_027263905.1